One subsystem of AGORA2 Bacteroides cellulosilyticus ERR2221262, a genome-scale metabolic model of Bacteroides cellulosilyticus ERR2221262, version 2.01: 3 reactions and 8 genes.

1. Acetyl Coenzyme A Carboxylase, EC 6.4.1.2
   Acetyl-CoA + ATP + Bicarbonate → ADP + H+ + Malonyl-CoA + phosphate  (cytosol)
   Genes: ERR2221262.contigs.RAST.CDS.313
   Rhea 11311; KEGG R00742; MetaNetX MNXR95219

2. Malonyl Coenzyme A-Acp Transacylase, EC 2.3.1.85
   acyl carrier protein + Malonyl-CoA ⇌ CoA + Malonyl-[acyl-carrier protein]  (cytosol)
   Genes: ERR2221262.contigs.RAST.CDS.4523
   MetaNetX MNXR35619

3. Acetyl Coenzyme A Acp Transacylase, EC 2.3.1.38
   acyl carrier protein + Acetyl-CoA ⇌ Acetyl-ACP + CoA  (cytosol)
   Genes: (ERR2221262.contigs.RAST.CDS.1278 or ERR2221262.contigs.RAST.CDS.4754 or ERR2221262.contigs.RAST.CDS.1280) and (ERR2221262.contigs.RAST.CDS.376 or ERR2221262.contigs.RAST.CDS.2251 or ERR2221262.contigs.RAST.CDS.2147)
   MetaNetX MNXR35617

Subsystem: Fatty acid oxidation